Spermidine biosynthesis in Pseudomonas abietaniphila

Class: Amine and polyamine biosynthesis. Proteins placed by automatic annotation (unreviewed entries).

Sub-pathway: spermidine from putrescine
Step 1 of 1: spermidine synthase (EC 2.5.1.16). Genes: speE (SAMN05216605_111103, A0A1G8IMP0)
  S-adenosyl 3-(methylsulfanyl)propylamine + putrescine = S-methyl-5'-thioadenosine + spermidine + H(+) [RHEA:12721]
